Pathway: Novobiocin biosynthesis - Formicincola oecophyllae
KEGG pathway swf00401
Organism: Formicincola oecophyllae (Prokaryotes > Bacteria > Alphaproteobacteria > Formicincola)
Genes are placed on KEGG's reference pathway by orthology. The organism may not use every step.
Class: Metabolism > Biosynthesis of other secondary metabolites

Reactions
- L-Tyrosine <=> 3-(4-Hydroxyphenyl)pyruvate. L-Tyrosine + 2-Oxoglutarate <=> 3-(4-Hydroxyphenyl)pyruvate + L-Glutamate (R00734, EC 2.6.1.1, 2.6.1.9). Catalysed by aspartate aminotransferase: E3E12_01140, E3E12_01145; histidinol-phosphate aminotransferase: E3E12_05850.
- Prephenate => 3-(4-Hydroxyphenyl)pyruvate. Prephenate + NAD+ <=> 3-(4-Hydroxyphenyl)pyruvate + CO2 + NADH + H+ (R01728, EC 1.3.1.12). Catalysed by cyclohexadieny/prephenate dehydrogenase: E3E12_06895.
